N(7)-methylguanine-tRNA biosynthesis in Celeribacter persicus

Class: tRNA modification. Proteins placed by automatic annotation (unreviewed entries).

Member: tRNA (guanine(46)-N(7))-methyltransferase (EC 2.1.1.33). Genes: trmB (C8N42_10475, A0A2T5HS95)
  guanosine(46) in tRNA + S-adenosyl-L-methionine = N(7)-methylguanosine(46) in tRNA + S-adenosyl-L-homocysteine [RHEA:42708]
